Organism: Elaeis guineensis
Source: MapMan bin assignment (PLAZA 5.0)

Genes assigned to this bin (1):
- p5.00_sc00005_p0049

MapMan bin: External stimuli response > light > red/far red light > substrate adaptor module of CUL4-DDB1 ubiquitin ligase complex > component COP1
Identifier: 26.1.1.3.1
Parent bin: External stimuli response > light > red/far red light > substrate adaptor module of CUL4-DDB1 ubiquitin ligase complex
